Pathway: Histidine metabolism - Aulosira laxa
KEGG pathway alax00340
Organism: Aulosira laxa (Prokaryotes > Bacteria > Cyanobacteriota > Aulosira)
Genes are placed on KEGG's reference pathway by orthology. The organism may not use every step.
Class: Metabolism > Amino acid metabolism

Histidine biosynthesis, PRPP => histidine (module M00026, partly present):
(1) 5-Phospho-alpha-D-ribose 1-diphosphate <=> 1-(5-Phospho-D-ribosyl)-ATP. 1-(5-Phospho-D-ribosyl)-ATP + Diphosphate <=> ATP + 5-Phospho-alpha-D-ribose 1-diphosphate (R01071, EC 2.4.2.17). Catalysed by ATP phosphoribosyltransferase: NIES50_19820; ATP phosphoribosyltransferase regulatory subunit: NIES50_31740.
(2) 1-(5-Phospho-D-ribosyl)-ATP => Phosphoribosyl-AMP. 1-(5-Phospho-D-ribosyl)-ATP + H2O <=> Phosphoribosyl-AMP + Diphosphate (R04035, EC 3.6.1.31). Catalysed by phosphoribosyl-AMP cyclohydrolase / phosphoribosyl-ATP pyrophosphohydrolase: NIES50_20580.
(3) Phosphoribosyl-AMP => 5-(5-Phospho-D-ribosylaminoformimino)-1-(5-phosphoribosyl)-imidazole-4-carboxamide. Phosphoribosyl-AMP + H2O <=> 5-(5-Phospho-D-ribosylaminoformimino)-1-(5-phosphoribosyl)-imidazole-4-carboxamide (R04037, EC 3.5.4.19). Catalysed by phosphoribosyl-AMP cyclohydrolase / phosphoribosyl-ATP pyrophosphohydrolase: NIES50_20580.
(4) 5-(5-Phospho-D-ribosylaminoformimino)-1-(5-phosphoribosyl)-imidazole-4-carboxamide <=> N-(5'-Phospho-D-1'-ribulosylformimino)-5-amino-1-(5''-phospho-D-ribosyl)-4-imidazolecarboxamide (R04640, EC 5.3.1.16). Catalysed by phosphoribosylformimino-5-aminoimidazole carboxamide ribotide isomerase: NIES50_14200.
(5) N-(5'-Phospho-D-1'-ribulosylformimino)-5-amino-1-(5''-phospho-D-ribosyl)-4-imidazolecarboxamide => D-erythro-1-(Imidazol-4-yl)glycerol 3-phosphate. N-(5'-Phospho-D-1'-ribulosylformimino)-5-amino-1-(5''-phospho-D-ribosyl)-4-imidazolecarboxamide + L-Glutamine <=> D-erythro-1-(Imidazol-4-yl)glycerol 3-phosphate + 1-(5'-Phosphoribosyl)-5-amino-4-imidazolecarboxamide + L-Glutamate (R04558, EC 4.3.2.10). Catalysed by imidazole glycerol-phosphate synthase subunit HisF: NIES50_16360; imidazole glycerol-phosphate synthase subunit HisH: NIES50_01990.
(6) D-erythro-1-(Imidazol-4-yl)glycerol 3-phosphate => 3-(Imidazol-4-yl)-2-oxopropyl phosphate. D-erythro-1-(Imidazol-4-yl)glycerol 3-phosphate <=> 3-(Imidazol-4-yl)-2-oxopropyl phosphate + H2O (R03457, EC 4.2.1.19). Catalysed by imidazoleglycerol-phosphate dehydratase: NIES50_10510.
(7) 3-(Imidazol-4-yl)-2-oxopropyl phosphate <=> L-Histidinol phosphate. L-Histidinol phosphate + 2-Oxoglutarate <=> 3-(Imidazol-4-yl)-2-oxopropyl phosphate + L-Glutamate (R03243, EC 2.6.1.9). Catalysed by histidinol-phosphate aminotransferase: NIES50_13030, NIES50_52200.
(8) L-Histidinol phosphate => L-Histidinol. Reaction R03013. No gene is listed for this step.
(9) L-Histidinol => L-Histidinal. L-Histidinol + NAD+ <=> L-Histidinal + NADH + H+ (R03012, EC 1.1.1.23). Catalysed by histidinol dehydrogenase: NIES50_34090, hisD (NIES50_42240).
(10) L-Histidinal => L-Histidine. L-Histidinal + H2O + NAD+ <=> L-Histidine + NADH + H+ (R01163, EC 1.1.1.23). Catalysed by histidinol dehydrogenase: NIES50_34090, hisD.

Further reactions:
* L-Histidine => Hercynine. L-Histidine + 3 S-Adenosyl-L-methionine + H+ <=> Hercynine + 3 S-Adenosyl-L-homocysteine (R01169, EC 2.1.1.44). Catalysed by L-histidine Nalpha-methyltransferase: NIES50_51820, NIES50_57550.
* Imidazole-4-acetaldehyde => Imidazole-4-acetate. Imidazole-4-acetaldehyde + NAD+ + H2O <=> Imidazole-4-acetate + NADH + H+ (R04065, EC 1.2.1.3). Catalysed by aldehyde dehydrogenase (NAD+): NIES50_19680, NIES50_44550.
* N-Formyl-L-aspartate => L-Aspartate. N-Formyl-L-aspartate + H2O <=> Formate + L-Aspartate (R00526, EC 3.5.1.15). Catalysed by aspartoacylase: NIES50_60510, NIES50_66880.

Compounds on the reference map, across all species:
L-Glutamate; 2-Oxoglutarate; L-Aspartate; L-Cysteine; 5-Phospho-alpha-D-ribose 1-diphosphate; L-Histidine; Carnosine; Histamine; N-Formimino-L-glutamate; gamma-L-Glutamyl-L-cysteine; Urocanate; L-Histidinol; N-Formyl-L-aspartate; N-Formyl-L-glutamate; L-Histidinol phosphate; N(pi)-Methyl-L-histidine; beta-Alanyl-N(pi)-methyl-L-histidine; 3-(Imidazol-4-yl)-2-oxopropyl phosphate; L-Histidinal; 1-(5-Phospho-D-ribosyl)-ATP; Phosphoribosyl-AMP; Imidazole-4-acetate; Imidazol-5-yl-pyruvate; N-Formimino-L-aspartate; 4-Imidazolone-5-propanoate; 1-(5-Phosphoribosyl)imidazole-4-acetate; D-erythro-1-(Imidazol-4-yl)glycerol 3-phosphate; 1-(5'-Phosphoribosyl)-5-amino-4-imidazolecarboxamide; 5-(5-Phospho-D-ribosylaminoformimino)-1-(5-phosphoribosyl)-imidazole-4-carboxamide; N-(5'-Phospho-D-1'-ribulosylformimino)-5-amino-1-(5''-phospho-D-ribosyl)-4-imidazolecarboxamide; N-Methylhistamine; Imidazole-4-acetaldehyde; (1-Ribosylimidazole)-4-acetate; 4-Imidazolone-5-acetate; 4-(beta-Acetylaminoethyl)imidazole; Hydantoin-5-propionate; Imidazole lactate; Ergothioneine; Thiourocanic acid; 4-Oxoglutaramate; Hercynine; Methylimidazole acetaldehyde; Methylimidazoleacetic acid; N-Carbamyl-L-glutamate; Isoglutamine; Formylisoglutamine; Dihydrourocanate; S-(Hercyn-2-yl)-L-cysteine S-oxide; gamma-L-Glutamyl-S-(hercyn-2-yl)-L-cysteine S-oxide

Related pathways:
* Pentose phosphate pathway; Purine metabolism; Alanine, aspartate and glutamate metabolism
